Organism: Picea abies

Inferred computationally, by protein orthology, from the curated rice pathway; names of forms and residue numbers follow that pathway's proteins.

Steps (the source gives no order; links and order are inferred where one step's product is used by another):

Reaction 1: Expression of RCN1
Outputs: Homologues of RCN1
Takes place in: nucleoplasm
Where:
  Homologues of RCN1 = any of MA_1574g0010, MA_176431g0010, MA_112333g0010, MA_27060g0010
Followed by: step 2

Reaction 2: Translocation of RCN1
Reaction: Homologues of RCN1 [nucleoplasm] -> Homologues of RCN1 [cytosol]
Followed by: step 3

Reaction 3: Formation of RCN:14-3-3 tetramer
Reaction: 2 Homologues of 14-3-3 (LOC_Os03g50290) + 2 Homologues of RCN1 -> RCN:14-3-3 tetramer
Takes place in: cytosol
Where:
  Homologues of 14-3-3 (LOC_Os03g50290) = any of MA_177763g0010, MA_14148g0010
  RCN:14-3-3 tetramer = complex of 2 Homologues of 14-3-3 (LOC_Os03g50290), 2 Homologues of RCN1
Followed by: step 4

Reaction 4: Translocation of RCN:14-3-3 tetramer
Reaction: RCN:14-3-3 tetramer [cytosol] -> RCN:14-3-3 tetramer [nucleoplasm]

Reaction 5: Expression of Ehd1
Outputs: Homologues of Ehd1
Takes place in: nucleoplasm
Where:
  Homologues of Ehd1 = any of MA_103946g0010, MA_9051g0010, MA_8982282g0010, MA_103288g0010, MA_601142g0010

Genes (11): MA_103288g0010, MA_103946g0010, MA_112333g0010, MA_14148g0010, MA_1574g0010, MA_176431g0010, MA_177763g0010, MA_27060g0010, MA_601142g0010, MA_8982282g0010, MA_9051g0010

Name of the pathway: Severe drought
Plant Reactome R-PAB-9928831

Parent pathway: Flowering under drought stress